# Protein homeostasis > ubiquitin-proteasome system > ubiquitin-fold protein conjugation > UFM conjugation > UFM-ligase E3 protein

Organism: Glycine max
Source: MapMan bin assignment (MapMan store resource 533)

Genes assigned to this bin (2):
- LOC100808087 (E3 UFM1-protein ligase 1 homolog)
- LOC100810221 (E3 UFM1-protein ligase 1 homolog)

Identifier: 19.2.2.6.4
Parent bin: Protein homeostasis > ubiquitin-proteasome system > ubiquitin-fold protein conjugation > UFM conjugation
